Organism: Treponema phagedenis. Proteins placed by automatic annotation (unreviewed entries).

Member: N-acetylmuramic acid 6-phosphate etherase (EC 4.2.1.126). Genes: yfeU (TPHV1_240012, A0A0B7GWM3)
  N-acetyl-D-muramate 6-phosphate + H2O = N-acetyl-D-glucosamine 6-phosphate + (R)-lactate [RHEA:26410]

Pathway: N-acetylmuramate degradation (amino-sugar metabolism) in Treponema phagedenis.
